Pertussis - Trichosurus vulpecula (common brushtail)
KEGG pathway tvp05133
Organism: Trichosurus vulpecula (common brushtail) (Eukaryotes > Animals > Mammals > other Metatheria)
Projected from a reference pathway through KEGG orthologs, so not all of it need apply to this organism.
Class: Human Diseases > Infectious disease: bacterial

Interactions and regulation (reference wiring, genes placed by orthology)
Potassium cation is linked to the complex of 118835900 [NLRP3] + 118830845 [PYCARD] (relation type not given).
The complex of 118835900 [NLRP3] + 118830845 [PYCARD] activates IL1B.
3',5'-Cyclic AMP is linked to MAPK11 group (MAPK11, MAPK12, MAPK14, MAPK13) and MAPK3/MAPK1 (relation type not given).
MAPK11 group activates FOS/JUN by phosphorylation.
MAPK3/MAPK1 activates FOS/JUN by phosphorylation.
SERPING1 inhibits the complex of C1R + C1S + C1QA/C1QB/C1QC.
The complex of C1R + C1S + C1QA/C1QB/C1QC activates the complex of 118856958 [C4] + C2.
The complex of 118856958 [C4] + C2 indirectly activates C5.
C4BPA/118846815 [C4BPA] inhibits 118856958 [C4].
IRF1 induces expression of IL12A/IL12B.
IRF8 induces expression of IL12A/IL12B.
TLR4 activates the complex of MYD88 + TIRAP and TICAM2.
TLR4 indirectly activates MAPK3/MAPK1 and GNAI2/GNAI1/GNAI3 by phosphorylation.
TICAM2 activates TICAM1.
TICAM1 indirectly activates IRF3.
GNAI2/GNAI1/GNAI3 indirectly activates MAPK11 group, MAPK8/MAPK9/MAPK10 and MAPK3/MAPK1 by phosphorylation.
MAPK8/MAPK9/MAPK10 activates FOS/JUN by phosphorylation.
MYD88 activates IRAK4.
IRAK4 activates TRAF6.
TRAF6 indirectly activates MAPK11 group and MAPK8/MAPK9/MAPK10 by phosphorylation.
TRAF6 indirectly activates NFKB1/RELA.
NOD1 indirectly activates IL1A/IL1B.
IL1A/IL1B indirectly activates NOS2.

Genes
C1R (118850391): complement component 1, r subcomponent [K01330; EC 3.4.21.41]
C1S (118851800): complement component 1, s subcomponent [K01331; EC 3.4.21.42]
C2 (118857287): complement component 2 [K01332; EC 3.4.21.43]
CALM1 (118828114): (RefSeq) LOW QUALITY PROTEIN: calmodulin-1 [K02183]
CALML4 (118828843): (RefSeq) calmodulin-like protein 4 [K02183]
118831351: calmodulin-1-like [K02183]
118834006: calmodulin-1-like [K02183]
CALML6 (118835477): (RefSeq) calmodulin-like protein 6 [K02183]
CALM3 (118840117): (RefSeq) calmodulin-3 [K02183]
118840414: calmodulin-1-like [K02183]
CALM2 (118842940): (RefSeq) calmodulin-2 [K02183]
118843074: neo-calmodulin-like [K02183]
118850235: calmodulin-1-like [K02183]
118850478: calmodulin-A-like [K02183]
CASP3 (118853359): caspase 3 [K02187; EC 3.4.22.56]
118853360: caspase 3 [K02187; EC 3.4.22.56]
NFKB1 (118853637): nuclear factor NF-kappa-B p105 subunit [K02580]
TNF (118858032): tumor necrosis factor [K03156]
TRAF6 (118853553): TNF receptor-associated factor 6 [K03175; EC 2.3.2.27]
C1QA (118839561): complement C1q subcomponent subunit A [K03986]
C1QB (118839697): complement C1q subcomponent subunit B [K03987]
C1QC (118840458): complement C1q subcomponent subunit C [K03988]
118856958: complement component 4 [K03989]
C5 (118841559): complement component 5 [K03994]
SERPING1 (118852890): C1 inhibitor [K04001]
C4BPA (118845821): complement component 4 binding protein alpha [K04002]
118846815: complement component 4 binding protein alpha [K04002]
MAPK3 (118830980): mitogen-activated protein kinase 1/3 [K04371; EC 2.7.11.24]
MAPK1 (118847476): mitogen-activated protein kinase 1/3 [K04371; EC 2.7.11.24]
FOS (118829992): proto-oncogene protein c-fos [K04379]
IL1A (118842699): interleukin-1 alpha [K04383]
CD14 (118840933): monocyte differentiation antigen CD14 [K04391]
CASP7 (118859088): caspase 7 [K04397; EC 3.4.22.60]
MAPK8 (118828245): mitogen-activated protein kinase 8/9/10 (c-Jun N-terminal kinase) [K04440; EC 2.7.11.24]
MAPK9 (118844016): mitogen-activated protein kinase 8/9/10 (c-Jun N-terminal kinase) [K04440; EC 2.7.11.24]
MAPK10 (118852741): mitogen-activated protein kinase 8/9/10 (c-Jun N-terminal kinase) [K04440; EC 2.7.11.24]
MAPK11 (118851558): p38 MAP kinase [K04441; EC 2.7.11.24]
MAPK12 (118851839): p38 MAP kinase [K04441; EC 2.7.11.24]
MAPK14 (118856435): p38 MAP kinase [K04441; EC 2.7.11.24]
MAPK13 (118857305): p38 MAP kinase [K04441; EC 2.7.11.24]
JUN (118848940): transcription factor AP-1 [K04448]
IL1B (118844336): interleukin-1 beta [K04519]
GNAI2 (118831208): guanine nucleotide-binding protein G(i) subunit alpha [K04630]
GNAI1 (118851481): guanine nucleotide-binding protein G(i) subunit alpha [K04630]
GNAI3 (118856281): guanine nucleotide-binding protein G(i) subunit alpha [K04630]
MYD88 (118831332): myeloid differentiation primary response protein MyD88 [K04729]
IRAK4 (118850416): interleukin-1 receptor-associated kinase 4 [K04733; EC 2.7.11.1]
RELA (118853831): transcription factor p65 [K04735]
LY96 (118833826): lymphocyte antigen 96 [K05400]
TIRAP (118838587): toll-interleukin 1 receptor (TIR) domain-containing adaptor protein [K05403]
IL6 (118852003): interleukin-6 [K05405]
IL12A (118848889): interleukin-12 subunit alpha [K05406]
TICAM2 (118832805): TRIF-related adaptor molecule [K05409]
IRF3 (118835489): interferon regulatory factor 3 [K05411]
IL12B (118842089): interleukin-12 subunit beta [K05425]
IL23A (118849530): interleukin-23 subunit alpha [K05426]
IL10 (118848292): interleukin-10 [K05443]
ITGB1 (118849907): integrin beta 1 [K05719]
TICAM1 (118852876): toll-like receptor adapter molecule 1 [K05842]
118841617: integrin alpha M [K06461]
ITGB2 (118856975): integrin beta 2 [K06464]
ITGA5 (118850448): integrin alpha 5 [K06484]
NOD1 (118851590): nucleotide-binding oligomerization domain-containing protein 1 [K08727]
IRF1 (118844154): interferon regulatory factor 1 [K09444]
118853673: interleukin 8 [K10030]
IRF8 (118840983): interferon regulatory factor 8 [K10155]
TLR4 (118840860): toll-like receptor 4 [K10160]
118830845: apoptosis-associated speck-like protein containing a CARD [K12799]
118835900: NACHT, LRR and PYD domains-containing protein 3 [K12800]
NOS2 (118857476): nitric-oxide synthase, inducible [K13241; EC 1.14.13.39]
